A KEGG organism pathway
Organism: Bacteroides zoogleoformans (Prokaryotes > Bacteria > Bacteroidota > Bacteroides)
The steps and any description are KEGG's general ones. This genome's genes are matched to them by orthology.

Reactions:
* 4-Phospho-D-erythronate <=> 2-Oxo-3-hydroxy-4-phosphobutanoate. 4-Phospho-D-erythronate + NAD+ <=> 2-Oxo-3-hydroxy-4-phosphobutanoate + NADH + H+ (R04210, EC 1.1.1.290). Catalysed by erythronate-4-phosphate dehydrogenase: C4H11_09540.
* 2-Oxo-3-hydroxy-4-phosphobutanoate <=> O-Phospho-4-hydroxy-L-threonine. O-Phospho-4-hydroxy-L-threonine + 2-Oxoglutarate <=> 2-Oxo-3-hydroxy-4-phosphobutanoate + L-Glutamate (R05085, EC 2.6.1.52). Catalysed by phosphoserine aminotransferase: C4H11_01035.
* 3-Amino-2-oxopropyl phosphate => Pyridoxine phosphate. 3-Amino-2-oxopropyl phosphate + 1-Deoxy-D-xylulose 5-phosphate <=> Pyridoxine phosphate + Orthophosphate + 2 H2O (R05838, EC 2.6.99.2). Catalysed by pyridoxine 5-phosphate synthase: C4H11_12630.
* O-Phospho-4-hydroxy-L-threonine => 4-Hydroxy-L-threonine. O-Phospho-4-hydroxy-L-threonine + H2O <=> 4-Hydroxy-L-threonine + Orthophosphate (R05086, EC 4.2.3.1). Catalysed by threonine synthase: C4H11_07160.
* Pyridoxal => Pyridoxal phosphate. ATP + Pyridoxal <=> ADP + Pyridoxal phosphate (R00174, EC 2.7.1.35). Catalysed by pyridoxine kinase: C4H11_00680.
* Pyridoxine => Pyridoxine phosphate. ATP + Pyridoxine <=> ADP + Pyridoxine phosphate (R01909, EC 2.7.1.35). Catalysed by pyridoxine kinase: C4H11_00680.
* Pyridoxamine => Pyridoxamine phosphate. ATP + Pyridoxamine <=> ADP + Pyridoxamine phosphate (R02493, EC 2.7.1.35). Catalysed by pyridoxine kinase: C4H11_00680.

This pathway is Vitamin B6 metabolism - Bacteroides zoogleoformans.
KEGG pathway bzg00750
Class: Metabolism > Metabolism of cofactors and vitamins
